Pathway: Purine metabolism - Acropora digitifera (stony coral)
KEGG pathway adf00230
Organism: Acropora digitifera (stony coral) (Eukaryotes > Animals > other Eumetazoa > Cnidarians)
The steps and any description are KEGG's general ones. This genome's genes are matched to them by orthology.
Class: Metabolism > Nucleotide metabolism

## De novo purine biosynthesis, PRPP + glutamine => IMP (module M00048, complete in this genome)
1. 5-Phospho-alpha-D-ribose 1-diphosphate + L-Glutamine => 5-Phosphoribosylamine. 5-Phosphoribosylamine + Diphosphate + L-Glutamate <=> L-Glutamine + 5-Phospho-alpha-D-ribose 1-diphosphate + H2O (R01072, EC 2.4.2.14). Catalysed by amidophosphoribosyltransferase: 107351946.
2. 5-Phosphoribosylamine => 5'-Phosphoribosylglycinamide. ATP + 5-Phosphoribosylamine + Glycine <=> ADP + Orthophosphate + 5'-Phosphoribosylglycinamide (R04144, EC 6.3.4.13). Catalysed by phosphoribosylamine--glycine ligase / phosphoribosylglycinamide formyltransferase / phosphoribosylformylglycinamidine cyclo-ligase: 107343906.
3. 5'-Phosphoribosylglycinamide => 5'-Phosphoribosyl-N-formylglycinamide. 10-Formyltetrahydrofolate + 5'-Phosphoribosylglycinamide <=> Tetrahydrofolate + 5'-Phosphoribosyl-N-formylglycinamide (R04325, EC 2.1.2.2). Catalysed by phosphoribosylamine--glycine ligase / phosphoribosylglycinamide formyltransferase / phosphoribosylformylglycinamidine cyclo-ligase: 107343906.
4. 5'-Phosphoribosyl-N-formylglycinamide => 2-(Formamido)-N1-(5'-phosphoribosyl)acetamidine. ATP + 5'-Phosphoribosyl-N-formylglycinamide + L-Glutamine + H2O <=> ADP + Orthophosphate + 2-(Formamido)-N1-(5'-phosphoribosyl)acetamidine + L-Glutamate (R04463, EC 6.3.5.3). Catalysed by phosphoribosylformylglycinamidine synthase: 107340191.
5. 2-(Formamido)-N1-(5'-phosphoribosyl)acetamidine => Aminoimidazole ribotide. ATP + 2-(Formamido)-N1-(5'-phosphoribosyl)acetamidine <=> ADP + Orthophosphate + Aminoimidazole ribotide (R04208, EC 6.3.3.1). Catalysed by phosphoribosylamine--glycine ligase / phosphoribosylglycinamide formyltransferase / phosphoribosylformylglycinamidine cyclo-ligase: 107343906.
6. Aminoimidazole ribotide => 5-Carboxyamino-1-(5-phospho-D-ribosyl)imidazole. Reaction R07404. No gene is listed for this step.
7. 5-Carboxyamino-1-(5-phospho-D-ribosyl)imidazole <=> 1-(5-Phospho-D-ribosyl)-5-amino-4-imidazolecarboxylate. Reaction R07405. No gene is listed for this step.
Alternative to steps 6-7: Aminoimidazole ribotide <=> 1-(5-Phospho-D-ribosyl)-5-amino-4-imidazolecarboxylate. 1-(5-Phospho-D-ribosyl)-5-amino-4-imidazolecarboxylate <=> Aminoimidazole ribotide + CO2 (R04209, EC 4.1.1.21). Catalysed by phosphoribosylaminoimidazole carboxylase / phosphoribosylaminoimidazole-succinocarboxamide synthase: 107351950.
8. 1-(5-Phospho-D-ribosyl)-5-amino-4-imidazolecarboxylate <=> 1-(5'-Phosphoribosyl)-5-amino-4-(N-succinocarboxamide)-imidazole. ATP + 1-(5-Phospho-D-ribosyl)-5-amino-4-imidazolecarboxylate + L-Aspartate <=> ADP + Orthophosphate + 1-(5'-Phosphoribosyl)-5-amino-4-(N-succinocarboxamide)-imidazole (R04591, EC 6.3.2.6). Catalysed by phosphoribosylaminoimidazole carboxylase / phosphoribosylaminoimidazole-succinocarboxamide synthase: 107351950.
9. 1-(5'-Phosphoribosyl)-5-amino-4-(N-succinocarboxamide)-imidazole <=> 1-(5'-Phosphoribosyl)-5-amino-4-imidazolecarboxamide. 1-(5'-Phosphoribosyl)-5-amino-4-(N-succinocarboxamide)-imidazole <=> Fumarate + 1-(5'-Phosphoribosyl)-5-amino-4-imidazolecarboxamide (R04559, EC 4.3.2.2). Catalysed by adenylosuccinate lyase: 107342416, 107355652.
10. 1-(5'-Phosphoribosyl)-5-amino-4-imidazolecarboxamide => 1-(5'-Phosphoribosyl)-5-formamido-4-imidazolecarboxamide. 10-Formyltetrahydrofolate + 1-(5'-Phosphoribosyl)-5-amino-4-imidazolecarboxamide <=> Tetrahydrofolate + 1-(5'-Phosphoribosyl)-5-formamido-4-imidazolecarboxamide (R04560, EC 2.1.2.3). Catalysed by phosphoribosylaminoimidazolecarboxamide formyltransferase / IMP cyclohydrolase: 107337588.
11. 1-(5'-Phosphoribosyl)-5-formamido-4-imidazolecarboxamide <=> IMP. IMP + H2O <=> 1-(5'-Phosphoribosyl)-5-formamido-4-imidazolecarboxamide (R01127, EC 3.5.4.10). Catalysed by phosphoribosylaminoimidazolecarboxamide formyltransferase / IMP cyclohydrolase: 107337588.

## Adenine ribonucleotide degradation, AMP => Urate (module M00958, complete in this genome)
1. AMP => IMP. AMP + H2O <=> IMP + Ammonia (R00181, EC 3.5.4.6). Catalysed by AMP deaminase: 107336038, 107336072.
2. IMP => Inosine. IMP + H2O <=> Inosine + Orthophosphate (R01126, EC 3.1.3.5). Catalysed by 5'-nucleotidase: 107328642, 107336299; 5'-nucleotidase: 107332248.
3. From the substrate of step 1: AMP => Adenosine. AMP + H2O <=> Adenosine + Orthophosphate (R00183, EC 3.1.3.5). Catalysed by 5'-nucleotidase: 107328642, 107336299; 5'-nucleotidase: 107332248.
4. Adenosine => Inosine. Adenosine + H2O <=> Inosine + Ammonia (R01560, EC 3.5.4.4). Catalysed by adenosine deaminase: 107341782; purine-nucleoside/S-methyl-5'-thioadenosine phosphorylase / adenosine deaminase: 107334425.
5. Inosine <=> Hypoxanthine. Inosine + Orthophosphate <=> Hypoxanthine + alpha-D-Ribose 1-phosphate (R01863, EC 2.4.2.1). Catalysed by purine-nucleoside phosphorylase: 107334680; purine-nucleoside/S-methyl-5'-thioadenosine phosphorylase / adenosine deaminase: 107334425.
6. Hypoxanthine => Xanthine. Hypoxanthine + NAD+ + H2O <=> Xanthine + NADH + H+ (R01768, EC 1.17.1.4). Catalysed by xanthine dehydrogenase/oxidase: 107328902, 107337555, 107348750, 107355055. Alternatively: Hypoxanthine + Oxygen + H2O <=> Xanthine + Hydrogen peroxide (R01769, EC 1.17.3.2). Catalysed by xanthine dehydrogenase/oxidase: 107328902, 107337555, 107348750, 107355055.
7. Xanthine => Urate. Xanthine + NAD+ + H2O <=> Urate + NADH + H+ (R02103, EC 1.17.1.4). Catalysed by xanthine dehydrogenase/oxidase: 107328902, 107337555, 107348750, 107355055. Alternatively: Xanthine + H2O + Oxygen <=> Urate + Hydrogen peroxide (R02107, EC 1.17.3.2). Catalysed by xanthine dehydrogenase/oxidase: 107328902, 107337555, 107348750, 107355055.

## Adenine ribonucleotide biosynthesis, IMP => ADP,ATP (module M00049, complete in this genome)
1. IMP => N6-(1,2-Dicarboxyethyl)-AMP. GTP + IMP + L-Aspartate <=> GDP + Orthophosphate + N6-(1,2-Dicarboxyethyl)-AMP (R01135, EC 6.3.4.4). Catalysed by adenylosuccinate synthase: 107331573.
2. N6-(1,2-Dicarboxyethyl)-AMP => AMP. N6-(1,2-Dicarboxyethyl)-AMP <=> Fumarate + AMP (R01083, EC 4.3.2.2). Catalysed by adenylosuccinate lyase: 107342416, 107355652.
3. AMP <=> ADP. ATP + AMP <=> 2 ADP (R00127, EC 2.7.4.3). Catalysed by adenylate kinase: 107335735, 107338127, 107354889, 107357765; adenylate kinase: 107334293; adenylate/nucleoside-diphosphate kinase: 107343754. Alternatively: Nucleoside triphosphate + AMP <=> NDP + ADP (R00333, EC 2.7.4.10). Catalysed by nucleoside-triphosphate--adenylate kinase: 107352295.
4. ADP <=> ATP. ATP + NDP <=> ADP + Nucleoside triphosphate (R00331, EC 2.7.4.6). Catalysed by nucleoside-diphosphate kinase: 107333873, 107335695, 107346984; adenylate/nucleoside-diphosphate kinase: 107343754.

## Guanine ribonucleotide biosynthesis, IMP => GDP,GTP (module M00050, complete in this genome)
1. IMP => Xanthosine 5'-phosphate. IMP + NAD+ + H2O <=> Xanthosine 5'-phosphate + NADH + H+ (R01130, EC 1.1.1.205). Catalysed by IMP dehydrogenase: 107339151, 107343848.
2. Xanthosine 5'-phosphate => GMP. ATP + Xanthosine 5'-phosphate + Ammonia <=> AMP + Diphosphate + GMP (R01230, EC 6.3.5.2). Catalysed by GMP synthase (glutamine-hydrolysing): 107327950, 107333840. Alternatively: ATP + Xanthosine 5'-phosphate + L-Glutamine + H2O <=> AMP + Diphosphate + GMP + L-Glutamate (R01231, EC 6.3.5.2). Catalysed by GMP synthase (glutamine-hydrolysing): 107327950, 107333840.
3. GMP <=> GDP. ATP + GMP <=> ADP + GDP (R00332, EC 2.7.4.8). Catalysed by guanylate kinase: 107328859, 107332571.
4. GDP <=> GTP. ATP + GDP <=> ADP + GTP (R00330, EC 2.7.4.6). Catalysed by nucleoside-diphosphate kinase: 107333873, 107335695, 107346984; adenylate/nucleoside-diphosphate kinase: 107343754.

## Guanine ribonucleotide degradation, GMP => Urate (module M00959, complete in this genome)
1. GMP => Guanosine. GMP + H2O <=> Guanosine + Orthophosphate (R01227, EC 3.1.3.5). Catalysed by 5'-nucleotidase: 107328642, 107336299; 5'-nucleotidase: 107332248.
2. Guanosine <=> Guanine. Guanosine + Orthophosphate <=> Guanine + alpha-D-Ribose 1-phosphate (R02147, EC 2.4.2.1). Catalysed by purine-nucleoside phosphorylase: 107334680; purine-nucleoside/S-methyl-5'-thioadenosine phosphorylase / adenosine deaminase: 107334425.
3. Guanine => Xanthine. Guanine + H2O <=> Xanthine + Ammonia (R01676, EC 3.5.4.3). Catalysed by guanine deaminase: 107347244.
4. Xanthine => Urate. Reaction R02103 (107328902, 107337555, 107348750, 107355055), as in step 7 of module M00958. Alternatively: Reaction R02107 (107328902, 107337555, 107348750, 107355055), as in step 7 of module M00958.

## Deoxyribonucleotide biosynthesis, ADP/GDP/CDP/UDP => dATP/dGTP/dCTP/dUTP (module M00053, complete in this genome)
1. ADP => dADP. dADP + Thioredoxin disulfide + H2O <=> Thioredoxin + ADP (R02017, EC 1.17.4.1). Catalysed by ribonucleoside-diphosphate reductase subunit M1: 107346621; ribonucleoside-diphosphate reductase subunit M2: 107335754.
2. dADP <=> dATP. ATP + dADP <=> ADP + dATP (R01137, EC 2.7.4.6). Catalysed by nucleoside-diphosphate kinase: 107333873, 107335695, 107346984; adenylate/nucleoside-diphosphate kinase: 107343754.
3. New starting compound: GDP => dGDP. dGDP + Thioredoxin disulfide + H2O <=> GDP + Thioredoxin (R02019, EC 1.17.4.1). Catalysed by ribonucleoside-diphosphate reductase subunit M1: 107346621; ribonucleoside-diphosphate reductase subunit M2: 107335754.
4. dGDP <=> dGTP. ATP + dGDP <=> ADP + dGTP (R01857, EC 2.7.4.6). Catalysed by nucleoside-diphosphate kinase: 107333873, 107335695, 107346984; adenylate/nucleoside-diphosphate kinase: 107343754.
5. New starting compound: CDP => dCDP. dCDP + Thioredoxin disulfide + H2O <=> Thioredoxin + CDP (R02024, EC 1.17.4.1). Catalysed by ribonucleoside-diphosphate reductase subunit M1: 107346621; ribonucleoside-diphosphate reductase subunit M2: 107335754.
6. dCDP => dCTP. ATP + dCDP <=> ADP + dCTP (R02326, EC 2.7.4.6). Catalysed by nucleoside-diphosphate kinase: 107333873, 107335695, 107346984; adenylate/nucleoside-diphosphate kinase: 107343754.
7. New starting compound: UDP => dUDP. dUDP + Thioredoxin disulfide + H2O <=> Thioredoxin + UDP (R02018, EC 1.17.4.1). Catalysed by ribonucleoside-diphosphate reductase subunit M1: 107346621; ribonucleoside-diphosphate reductase subunit M2: 107335754.
8. dUDP => dUTP. ATP + dUDP <=> ADP + dUTP (R02331, EC 2.7.4.6). Catalysed by nucleoside-diphosphate kinase: 107333873, 107335695, 107346984; adenylate/nucleoside-diphosphate kinase: 107343754.

## Purine degradation, xanthine => urea (module M00546, partly present)
1. Xanthine => Urate. Reaction R02103 (107328902, 107337555, 107348750, 107355055), as in step 7 of module M00958. Alternatively: Reaction R02107 (107328902, 107337555, 107348750, 107355055), as in step 7 of module M00958.
2. Urate => 5-Hydroxyisourate. Urate + Oxygen + H2O <=> 5-Hydroxyisourate + Hydrogen peroxide (R02106, EC 1.7.3.3). Catalysed by urate oxidase: 107344624.
3. 5-Hydroxyisourate => 5-Hydroxy-2-oxo-4-ureido-2,5-dihydro-1H-imidazole-5-carboxylate. Reaction R06601. No gene is listed for this step.
4. 5-Hydroxy-2-oxo-4-ureido-2,5-dihydro-1H-imidazole-5-carboxylate => (S)-Allantoin. Reaction R06604. No gene is listed for this step.
5. (S)-Allantoin <=> Allantoate. Reaction R02425. No gene is listed for this step.
6. Allantoate <=> Urea. Allantoate + H2O <=> (S)-Ureidoglycolate + Urea (R02422, EC 3.5.3.4). Catalysed by allantoicase: 107329308, 107338393.

## Further reactions
D-Ribose 5-phosphate => 5-Phospho-alpha-D-ribose 1-diphosphate. ATP + D-Ribose 5-phosphate <=> AMP + 5-Phospho-alpha-D-ribose 1-diphosphate (R01049, EC 2.7.6.1). Catalysed by ribose-phosphate pyrophosphokinase: 107348733.
Hypoxanthine => IMP. IMP + Diphosphate <=> Hypoxanthine + 5-Phospho-alpha-D-ribose 1-diphosphate (R01132, EC 2.4.2.8). Catalysed by hypoxanthine phosphoribosyltransferase: 107337669, 107343375.
Adenine <=> Deoxyadenosine. Deoxyadenosine + Orthophosphate <=> Adenine + 2-Deoxy-D-ribose 1-phosphate (R02557, EC 2.4.2.1). Catalysed by purine-nucleoside phosphorylase: 107334680.
dAMP <=> dADP. ATP + dAMP <=> ADP + dADP (R01547, EC 2.7.4.3). Catalysed by adenylate kinase: 107335735, 107338127, 107354889, 107357765; adenylate kinase: 107334293; adenylate/nucleoside-diphosphate kinase: 107343754.
dAMP <=> Deoxyadenosine. dAMP + H2O <=> Deoxyadenosine + Orthophosphate (R02088, EC 3.1.3.5, 3.1.3.89). Catalysed by 5'-nucleotidase: 107328642, 107336299; 5'-deoxynucleotidase: 107357396; 5'-nucleotidase: 107332248.
Deoxyadenosine => Deoxyinosine. Deoxyadenosine + H2O <=> Deoxyinosine + Ammonia (R02556, EC 3.5.4.4). Catalysed by adenosine deaminase: 107341782.
Deoxyinosine <=> Hypoxanthine. Deoxyinosine + Orthophosphate <=> Hypoxanthine + 2-Deoxy-D-ribose 1-phosphate (R02748, EC 2.4.2.1). Catalysed by purine-nucleoside phosphorylase: 107334680.
Adenine => 8-Hydroxyadenine. Adenine + NAD+ + H2O <=> 8-Hydroxyadenine + NADH + H+ (R12987, EC 1.17.1.4). Catalysed by xanthine dehydrogenase/oxidase: 107328902, 107337555, 107348750, 107355055.
8-Hydroxyadenine => 2,8-Dihydroxyadenine. 8-Hydroxyadenine + NAD+ + H2O <=> 2,8-Dihydroxyadenine + NADH + H+ (R12988, EC 1.17.1.4). Catalysed by xanthine dehydrogenase/oxidase: 107328902, 107337555, 107348750, 107355055.
8-Hydroxyadenine => 2,8-Dihydroxyadenine. 8-Hydroxyadenine + H2O + Oxygen <=> 2,8-Dihydroxyadenine + Hydrogen peroxide (R12990, EC 1.17.3.2). Catalysed by xanthine dehydrogenase/oxidase: 107328902, 107337555, 107348750, 107355055.
Adenine => 8-Hydroxyadenine. Adenine + H2O + Oxygen <=> 8-Hydroxyadenine + Hydrogen peroxide (R12989, EC 1.17.3.2). Catalysed by xanthine dehydrogenase/oxidase: 107328902, 107337555, 107348750, 107355055.
Adenosine <=> AMP. ATP + Adenosine <=> ADP + AMP (R00185, EC 2.7.1.20). Catalysed by adenosine kinase: 107356672.
Adenosine <=> Adenine. Adenosine + Orthophosphate <=> Adenine + alpha-D-Ribose 1-phosphate (R01561, EC 2.4.2.1). Catalysed by purine-nucleoside phosphorylase: 107334680; purine-nucleoside/S-methyl-5'-thioadenosine phosphorylase / adenosine deaminase: 107334425.
Xanthine => Xanthosine 5'-phosphate. Xanthosine 5'-phosphate + Diphosphate <=> Xanthine + 5-Phospho-alpha-D-ribose 1-diphosphate (R02142, EC 2.4.2.8). Catalysed by hypoxanthine phosphoribosyltransferase: 107337669, 107343375.
Xanthosine 5'-phosphate => Xanthosine. Xanthosine 5'-phosphate + H2O <=> Xanthosine + Orthophosphate (R02719, EC 3.1.3.5). Catalysed by 5'-nucleotidase: 107328642, 107336299; 5'-nucleotidase: 107332248.
Xanthosine <=> Xanthine. Xanthosine + Orthophosphate <=> Xanthine + alpha-D-Ribose 1-phosphate (R02297, EC 2.4.2.1). Catalysed by purine-nucleoside phosphorylase: 107334680.
Urea => HCO3- + Ammonia. Urea + 2 H2O <=> HCO3- + 2 Ammonia (R13420, EC 3.5.1.5). Catalysed by urease: 107327947.
ADP => AMP. ADP + H2O <=> AMP + Orthophosphate (R00122, EC 3.6.1.5). Catalysed by apyrase: 107336049, 107336082.
ATP => ADP. ATP + H2O <=> ADP + Orthophosphate (R00086, EC 3.6.1.15, 3.6.1.5). Catalysed by apyrase: 107336049, 107336082; nucleoside-triphosphatase: 107339794.
ATP => AMP. ATP + H2O <=> AMP + Diphosphate (R00087, EC 3.6.1.9). Catalysed by ectonucleotide pyrophosphatase/phosphodiesterase family member 1/3: 107332412.
ATP => 3',5'-Cyclic AMP. ATP <=> 3',5'-Cyclic AMP + Diphosphate (R00089, EC 4.6.1.1). Catalysed by adenylate cyclase 5: 107356750; adenylate cyclase 9: 107348722; adenylate cyclase 10: 107337646.
3',5'-Cyclic AMP => AMP. 3',5'-Cyclic AMP + H2O <=> AMP (R00191, EC 3.1.4.17, 3.1.4.53). Catalysed by cAMP-specific phosphodiesterase 4: 107335489; dual 3',5'-cyclic-AMP and -GMP phosphodiesterase 11: 107330945, 107341961, 107346317; cGMP-dependent 3',5'-cyclic phosphodiesterase: 107345555; high affinity cAMP-specific and IBMX-insensitive 3',5'-cyclic phosphodiesterase 8: 107334197; cAMP and cAMP-inhibited cGMP 3',5'-cyclic phosphodiesterase 10: 107346986, 107350407; cGMP-inhibited 3',5'-cyclic phosphodiesterase A: 107355494.
GMP => IMP. IMP + Ammonia + NADP+ <=> GMP + NADPH + H+ (R01134, EC 1.7.1.7). Catalysed by GMP reductase: 107327695.
Guanine => GMP. GMP + Diphosphate <=> Guanine + 5-Phospho-alpha-D-ribose 1-diphosphate (R01229, EC 2.4.2.8). Catalysed by hypoxanthine phosphoribosyltransferase: 107337669, 107343375.
GDP => GMP. GDP + H2O <=> GMP + Orthophosphate (R00328, EC 3.6.1.5, 3.6.1.6). Catalysed by apyrase: 107336049, 107336082; ectonucleoside triphosphate diphosphohydrolase 5/6: 107347450; soluble calcium-activated nucleotidase 1: 107332038.
dGTP => dGMP. dGTP + H2O <=> dGMP + Diphosphate (R01855, EC 3.6.1.-). Catalysed by XTP/dITP diphosphohydrolase: 107337245, 107337247.
dGMP <=> Deoxyguanosine. dGMP + H2O <=> Deoxyguanosine + Orthophosphate (R01968, EC 3.1.3.5, 3.1.3.89). Catalysed by 5'-nucleotidase: 107328642, 107336299; 5'-deoxynucleotidase: 107357396; 5'-nucleotidase: 107332248.
dGMP <=> dGDP. ATP + dGMP <=> ADP + dGDP (R02090, EC 2.7.4.8). Catalysed by guanylate kinase: 107328859, 107332571.
N6-Succino-2-amino-2'-deoxyadenylate => dZMP. N6-Succino-2-amino-2'-deoxyadenylate <=> dZMP + Fumarate (R12851, EC 4.3.2.2). Catalysed by adenylosuccinate lyase: 107342416, 107355652.
dZMP => dZDP. dZMP + ATP <=> dZDP + ADP (R12852, EC 2.7.4.8). Catalysed by guanylate kinase: 107328859, 107332571.
dZDP => dZTP. dZDP + ATP <=> dZTP + ADP (R12853, EC 2.7.4.6). Catalysed by nucleoside-diphosphate kinase: 107333873, 107335695, 107346984.
Deoxyguanosine <=> Guanine. Deoxyguanosine + Orthophosphate <=> Guanine + 2-Deoxy-D-ribose 1-phosphate (R01969, EC 2.4.2.1). Catalysed by purine-nucleoside phosphorylase: 107334680.
GTP => GDP. GTP + H2O <=> GDP + Orthophosphate (R00335, EC 3.6.1.5). Catalysed by apyrase: 107336049, 107336082.
GTP => GMP. GTP + H2O <=> GMP + Diphosphate (R00426, EC 3.6.1.9). Catalysed by ectonucleotide pyrophosphatase/phosphodiesterase family member 1/3: 107332412.
Guanosine 3'-diphosphate 5'-triphosphate <=> Guanosine 3',5'-bis(diphosphate). Guanosine 3'-diphosphate 5'-triphosphate + H2O <=> Guanosine 3',5'-bis(diphosphate) + Orthophosphate (R03409, EC 3.6.1.11). Catalysed by exopolyphosphatase: 107347366.
GTP => 3',5'-Cyclic GMP. GTP <=> 3',5'-Cyclic GMP + Diphosphate (R00434, EC 4.6.1.1, 4.6.1.2). Catalysed by guanylate cyclase, other: 107344185, 107344186, 107345112, 107357260; adenylate cyclase 5: 107356750; adenylate cyclase 9: 107348722; adenylate cyclase 10: 107337646; guanylate cyclase soluble subunit beta: 107352951; atrial natriuretic peptide receptor 2: 107357160.
3',5'-Cyclic GMP => GMP. 3',5'-Cyclic GMP + H2O <=> GMP (R01234, EC 3.1.4.17, 3.1.4.35). Catalysed by dual 3',5'-cyclic-AMP and -GMP phosphodiesterase 11: 107330945, 107341961, 107346317; retinal rod rhodopsin-sensitive cGMP 3',5'-cyclic phosphodiesterase subunit delta: 107332165; high affinity cGMP-specific 3',5'-cyclic phosphodiesterase 9: 107332160, 107351652; cGMP-dependent 3',5'-cyclic phosphodiesterase: 107345555; cAMP and cAMP-inhibited cGMP 3',5'-cyclic phosphodiesterase 10: 107346986, 107350407; cGMP-inhibited 3',5'-cyclic phosphodiesterase A: 107355494.
P1,P3-Bis(5'-adenosyl) triphosphate => ADP. P1,P3-Bis(5'-adenosyl) triphosphate + H2O <=> ADP + AMP (R00187, EC 3.6.1.29). Catalysed by bis(5'-adenosyl)-triphosphatase: 107338223.
ITP => IDP. ITP + H2O <=> IDP + Orthophosphate (R00719, EC 3.6.1.5). Catalysed by apyrase: 107336049, 107336082.
IDP <=> ITP. ATP + IDP <=> ADP + ITP (R00722, EC 2.7.4.6). Catalysed by nucleoside-diphosphate kinase: 107333873, 107335695, 107346984; adenylate/nucleoside-diphosphate kinase: 107343754.
ITP => IMP. ITP + H2O <=> IMP + Diphosphate (R00720, EC 3.6.1.66). Catalysed by XTP/dITP diphosphohydrolase: 107337245, 107337247.
IDP => IMP. IDP + H2O <=> IMP + Orthophosphate (R00961, EC 3.6.1.5, 3.6.1.6, 3.6.1.64). Catalysed by apyrase: 107336049, 107336082; ectonucleoside triphosphate diphosphohydrolase 5/6: 107347450; soluble calcium-activated nucleotidase 1: 107332038; U8 snoRNA-decapping enzyme: 107343838.
ADP-ribose => D-Ribose 5-phosphate. ADP-ribose + H2O <=> AMP + D-Ribose 5-phosphate (R01054, EC 3.6.1.13, 3.6.1.53). Catalysed by manganese-dependent ADP-ribose/CDP-alcohol diphosphatase: 107346478; ADP-ribose diphosphatase: 107344016.
alpha-D-Ribose 1-phosphate <=> D-Ribose 5-phosphate (R01057, EC 5.4.2.2, 5.4.2.7). Catalysed by phosphoglucomutase: 107347751; phosphoglucomutase / phosphopentomutase: 107344366.
XTP => Xanthosine 5'-phosphate. XTP + H2O <=> Xanthosine 5'-phosphate + Diphosphate (R02720, EC 3.6.1.66). Catalysed by XTP/dITP diphosphohydrolase: 107337245, 107337247.
dIDP <=> dITP. ATP + dIDP <=> ADP + dITP (R03530, EC 2.7.4.6). Catalysed by nucleoside-diphosphate kinase: 107333873, 107335695, 107346984; adenylate/nucleoside-diphosphate kinase: 107343754.
dITP => 2'-Deoxyinosine 5'-phosphate. dITP + H2O <=> 2'-Deoxyinosine 5'-phosphate + Diphosphate (R03531, EC 3.6.1.66). Catalysed by XTP/dITP diphosphohydrolase: 107337245, 107337247.
dIDP => 2'-Deoxyinosine 5'-phosphate. dIDP + H2O <=> 2'-Deoxyinosine 5'-phosphate + Orthophosphate (R10235, EC 3.6.1.64). Catalysed by U8 snoRNA-decapping enzyme: 107343838.
Sulfate => Adenylyl sulfate. ATP + Sulfate <=> Diphosphate + Adenylyl sulfate (R00529, EC 2.7.7.4). Catalysed by 3'-phosphoadenosine 5'-phosphosulfate synthase: 107342836.
Adenylyl sulfate => 3'-Phosphoadenylyl sulfate. ATP + Adenylyl sulfate <=> ADP + 3'-Phosphoadenylyl sulfate (R00509, EC 2.7.1.25). Catalysed by 3'-phosphoadenosine 5'-phosphosulfate synthase: 107342836.

## Modules complete in this genome
De novo purine biosynthesis, PRPP + glutamine => IMP (M00048)
Adenine ribonucleotide biosynthesis, IMP => ADP,ATP (M00049)
Guanine ribonucleotide biosynthesis, IMP => GDP,GTP (M00050)
Deoxyribonucleotide biosynthesis, ADP/GDP/CDP/UDP => dATP/dGTP/dCTP/dUTP (M00053)
PRPP biosynthesis, ribose-5P => PRPP (M00005)
Guanine ribonucleotide degradation, GMP => Urate (M00959)
Adenine ribonucleotide degradation, AMP => Urate (M00958)
